# Fatty acid degradation - Thunnus thynnus (Atlantic bluefin tuna)
KEGG pathway tty00071
Organism: Thunnus thynnus (Atlantic bluefin tuna) (Eukaryotes > Animals > Fishes > other Teleostei)
Projected from a reference pathway through KEGG orthologs, so not all of it need apply to this organism.
Class: Metabolism > Lipid metabolism

beta-Oxidation (module M00087, complete in this genome)
1. Palmitoyl-CoA => trans-Hexadec-2-enoyl-CoA. Palmitoyl-CoA + FAD <=> trans-Hexadec-2-enoyl-CoA + FADH2 (R01279, EC 1.3.3.6, 1.3.8.7, 1.3.8.8, 1.3.8.9). Catalysed by acyl-CoA oxidase: acox3 (137174286), acox1 (137175424); acyl-CoA dehydrogenase: acadm (137194517); long-chain-acyl-CoA dehydrogenase: acadl (137176875); very long chain acyl-CoA dehydrogenase: acadvl (137174187).
2. trans-Hexadec-2-enoyl-CoA <=> (S)-3-Hydroxyhexadecanoyl-CoA. (S)-3-Hydroxyhexadecanoyl-CoA <=> trans-Hexadec-2-enoyl-CoA + H2O (R04738, EC 4.2.1.17). Catalysed by enoyl-CoA hydratase: echs1 (137196969); enoyl-CoA hydratase / 3-hydroxyacyl-CoA dehydrogenase / 3,2-trans-enoyl-CoA isomerase: ehhadh (137192590); enoyl-CoA hydratase / long-chain 3-hydroxyacyl-CoA dehydrogenase: hadhab (137199290).
3. (S)-3-Hydroxyhexadecanoyl-CoA <=> 3-Oxopalmitoyl-CoA. (S)-3-Hydroxyhexadecanoyl-CoA + NAD+ <=> 3-Oxopalmitoyl-CoA + NADH + H+ (R04737, EC 1.1.1.211, 1.1.1.35). Catalysed by 3-hydroxyacyl-CoA dehydrogenase: hadh (137179845); enoyl-CoA hydratase / 3-hydroxyacyl-CoA dehydrogenase / 3,2-trans-enoyl-CoA isomerase: ehhadh; enoyl-CoA hydratase / long-chain 3-hydroxyacyl-CoA dehydrogenase: hadhab.
4. 3-Oxopalmitoyl-CoA <=> Tetradecanoyl-CoA + Acetyl-CoA. Tetradecanoyl-CoA + Acetyl-CoA <=> CoA + 3-Oxopalmitoyl-CoA (R03991, EC 2.3.1.16). Catalysed by acetyl-CoA acyltransferase 2: acaa2 (137199833); acetyl-CoA acyltransferase: hadhb (137169929); acetyl-CoA acyltransferase 1: acaa1 (137180348).
5. Tetradecanoyl-CoA => trans-Tetradec-2-enoyl-CoA. Tetradecanoyl-CoA + FAD <=> trans-Tetradec-2-enoyl-CoA + FADH2 (R03990, EC 1.3.3.6, 1.3.8.7, 1.3.8.8, 1.3.8.9). Catalysed by acyl-CoA oxidase: acox3, acox1; acyl-CoA dehydrogenase: acadm; long-chain-acyl-CoA dehydrogenase: acadl; very long chain acyl-CoA dehydrogenase: acadvl.
6. trans-Tetradec-2-enoyl-CoA <=> (S)-3-Hydroxytetradecanoyl-CoA. (S)-3-Hydroxytetradecanoyl-CoA <=> trans-Tetradec-2-enoyl-CoA + H2O (R04740, EC 4.2.1.17). Catalysed by enoyl-CoA hydratase: echs1; enoyl-CoA hydratase / 3-hydroxyacyl-CoA dehydrogenase / 3,2-trans-enoyl-CoA isomerase: ehhadh; enoyl-CoA hydratase / long-chain 3-hydroxyacyl-CoA dehydrogenase: hadhab.
7. (S)-3-Hydroxytetradecanoyl-CoA <=> 3-Oxotetradecanoyl-CoA. (S)-3-Hydroxytetradecanoyl-CoA + NAD+ <=> 3-Oxotetradecanoyl-CoA + NADH (R04739, EC 1.1.1.211, 1.1.1.35). Catalysed by 3-hydroxyacyl-CoA dehydrogenase: hadh; enoyl-CoA hydratase / 3-hydroxyacyl-CoA dehydrogenase / 3,2-trans-enoyl-CoA isomerase: ehhadh; enoyl-CoA hydratase / long-chain 3-hydroxyacyl-CoA dehydrogenase: hadhab.
8. 3-Oxotetradecanoyl-CoA <=> Lauroyl-CoA + Acetyl-CoA. Lauroyl-CoA + Acetyl-CoA <=> CoA + 3-Oxotetradecanoyl-CoA (R03858, EC 2.3.1.16). Catalysed by acetyl-CoA acyltransferase 2: acaa2; acetyl-CoA acyltransferase: hadhb; acetyl-CoA acyltransferase 1: acaa1.
9. Lauroyl-CoA => 2-trans-Dodecenoyl-CoA. Lauroyl-CoA + FAD <=> 2-trans-Dodecenoyl-CoA + FADH2 (R03857, EC 1.3.3.6, 1.3.8.7, 1.3.8.8). Catalysed by acyl-CoA oxidase: acox3, acox1; acyl-CoA dehydrogenase: acadm; long-chain-acyl-CoA dehydrogenase: acadl.
10. 2-trans-Dodecenoyl-CoA <=> (S)-3-Hydroxydodecanoyl-CoA. (S)-3-Hydroxydodecanoyl-CoA <=> 2-trans-Dodecenoyl-CoA + H2O (R04170, EC 4.2.1.17). Catalysed by enoyl-CoA hydratase: echs1; enoyl-CoA hydratase / 3-hydroxyacyl-CoA dehydrogenase / 3,2-trans-enoyl-CoA isomerase: ehhadh; enoyl-CoA hydratase / long-chain 3-hydroxyacyl-CoA dehydrogenase: hadhab.
11. (S)-3-Hydroxydodecanoyl-CoA <=> 3-Oxododecanoyl-CoA. (S)-3-Hydroxydodecanoyl-CoA + NAD+ <=> 3-Oxododecanoyl-CoA + NADH + H+ (R04741, EC 1.1.1.211, 1.1.1.35). Catalysed by 3-hydroxyacyl-CoA dehydrogenase: hadh; enoyl-CoA hydratase / 3-hydroxyacyl-CoA dehydrogenase / 3,2-trans-enoyl-CoA isomerase: ehhadh; enoyl-CoA hydratase / long-chain 3-hydroxyacyl-CoA dehydrogenase: hadhab.
12. 3-Oxododecanoyl-CoA <=> Decanoyl-CoA + Acetyl-CoA. Decanoyl-CoA + Acetyl-CoA <=> CoA + 3-Oxododecanoyl-CoA (R04742, EC 2.3.1.16). Catalysed by acetyl-CoA acyltransferase 2: acaa2; acetyl-CoA acyltransferase: hadhb; acetyl-CoA acyltransferase 1: acaa1.
13. Decanoyl-CoA => trans-Dec-2-enoyl-CoA. Decanoyl-CoA + FAD <=> trans-Dec-2-enoyl-CoA + FADH2 (R04754, EC 1.3.3.6, 1.3.8.7, 1.3.8.8). Catalysed by acyl-CoA oxidase: acox3, acox1; acyl-CoA dehydrogenase: acadm; long-chain-acyl-CoA dehydrogenase: acadl.
14. trans-Dec-2-enoyl-CoA <=> (S)-Hydroxydecanoyl-CoA. (S)-Hydroxydecanoyl-CoA <=> trans-Dec-2-enoyl-CoA + H2O (R04744, EC 4.2.1.17). Catalysed by enoyl-CoA hydratase: echs1; enoyl-CoA hydratase / 3-hydroxyacyl-CoA dehydrogenase / 3,2-trans-enoyl-CoA isomerase: ehhadh; enoyl-CoA hydratase / long-chain 3-hydroxyacyl-CoA dehydrogenase: hadhab.
15. (S)-Hydroxydecanoyl-CoA <=> 3-Oxodecanoyl-CoA. (S)-Hydroxydecanoyl-CoA + NAD+ <=> 3-Oxodecanoyl-CoA + NADH + H+ (R04743, EC 1.1.1.211, 1.1.1.35). Catalysed by 3-hydroxyacyl-CoA dehydrogenase: hadh; enoyl-CoA hydratase / 3-hydroxyacyl-CoA dehydrogenase / 3,2-trans-enoyl-CoA isomerase: ehhadh; enoyl-CoA hydratase / long-chain 3-hydroxyacyl-CoA dehydrogenase: hadhab.
16. 3-Oxodecanoyl-CoA <=> Octanoyl-CoA + Acetyl-CoA. Octanoyl-CoA + Acetyl-CoA <=> CoA + 3-Oxodecanoyl-CoA (R03778, EC 2.3.1.16). Catalysed by acetyl-CoA acyltransferase 2: acaa2; acetyl-CoA acyltransferase: hadhb; acetyl-CoA acyltransferase 1: acaa1.
17. Octanoyl-CoA => trans-Oct-2-enoyl-CoA. Octanoyl-CoA + FAD <=> trans-Oct-2-enoyl-CoA + FADH2 (R03777, EC 1.3.3.6, 1.3.8.7, 1.3.8.8). Catalysed by acyl-CoA oxidase: acox3, acox1; acyl-CoA dehydrogenase: acadm; long-chain-acyl-CoA dehydrogenase: acadl.
18. trans-Oct-2-enoyl-CoA <=> (S)-3-Hydroxyoctanoyl-CoA. (S)-3-Hydroxyoctanoyl-CoA <=> trans-Oct-2-enoyl-CoA + H2O (R04746, EC 4.2.1.17). Catalysed by enoyl-CoA hydratase: echs1; enoyl-CoA hydratase / 3-hydroxyacyl-CoA dehydrogenase / 3,2-trans-enoyl-CoA isomerase: ehhadh; enoyl-CoA hydratase / long-chain 3-hydroxyacyl-CoA dehydrogenase: hadhab.
19. (S)-3-Hydroxyoctanoyl-CoA <=> 3-Oxooctanoyl-CoA. (S)-3-Hydroxyoctanoyl-CoA + NAD+ <=> 3-Oxooctanoyl-CoA + NADH + H+ (R04745, EC 1.1.1.211, 1.1.1.35). Catalysed by 3-hydroxyacyl-CoA dehydrogenase: hadh; enoyl-CoA hydratase / 3-hydroxyacyl-CoA dehydrogenase / 3,2-trans-enoyl-CoA isomerase: ehhadh; enoyl-CoA hydratase / long-chain 3-hydroxyacyl-CoA dehydrogenase: hadhab.
20. 3-Oxooctanoyl-CoA <=> Hexanoyl-CoA + Acetyl-CoA. Hexanoyl-CoA + Acetyl-CoA <=> CoA + 3-Oxooctanoyl-CoA (R04747, EC 2.3.1.16). Catalysed by acetyl-CoA acyltransferase 2: acaa2; acetyl-CoA acyltransferase: hadhb; acetyl-CoA acyltransferase 1: acaa1.
21. Hexanoyl-CoA => trans-Hex-2-enoyl-CoA. Hexanoyl-CoA + FAD <=> trans-Hex-2-enoyl-CoA + FADH2 (R04751, EC 1.3.3.6, 1.3.8.1, 1.3.8.5, 1.3.8.7, 1.3.8.8). Catalysed by acyl-CoA oxidase: acox3, acox1; butyryl-CoA dehydrogenase: acads (137170704); acyl-CoA dehydrogenase: acadm; long-chain-acyl-CoA dehydrogenase: acadl; short-chain 2-methylacyl-CoA dehydrogenase: acadsb (137171599).
22. trans-Hex-2-enoyl-CoA <=> (S)-Hydroxyhexanoyl-CoA. (S)-Hydroxyhexanoyl-CoA <=> trans-Hex-2-enoyl-CoA + H2O (R04749, EC 4.2.1.17). Catalysed by enoyl-CoA hydratase: echs1; enoyl-CoA hydratase / 3-hydroxyacyl-CoA dehydrogenase / 3,2-trans-enoyl-CoA isomerase: ehhadh; enoyl-CoA hydratase / long-chain 3-hydroxyacyl-CoA dehydrogenase: hadhab.
23. (S)-Hydroxyhexanoyl-CoA <=> 3-Oxohexanoyl-CoA. (S)-Hydroxyhexanoyl-CoA + NAD+ <=> 3-Oxohexanoyl-CoA + NADH + H+ (R04748, EC 1.1.1.211, 1.1.1.35). Catalysed by 3-hydroxyacyl-CoA dehydrogenase: hadh; enoyl-CoA hydratase / 3-hydroxyacyl-CoA dehydrogenase / 3,2-trans-enoyl-CoA isomerase: ehhadh; enoyl-CoA hydratase / long-chain 3-hydroxyacyl-CoA dehydrogenase: hadhab.
24. 3-Oxohexanoyl-CoA <=> Butanoyl-CoA + Acetyl-CoA. Acetyl-CoA + Butanoyl-CoA <=> CoA + 3-Oxohexanoyl-CoA (R01177, EC 2.3.1.16, 2.3.1.9). Catalysed by acetyl-CoA C-acetyltransferase: acat2 (137168947), acat1 (137195203); acetyl-CoA acyltransferase 2: acaa2; acetyl-CoA acyltransferase: hadhb; acetyl-CoA acyltransferase 1: acaa1.
25. Butanoyl-CoA => Crotonoyl-CoA. Butanoyl-CoA + FAD <=> FADH2 + Crotonoyl-CoA (R01175, EC 1.3.3.6, 1.3.8.1, 1.3.8.7). Catalysed by acyl-CoA oxidase: acox3, acox1; butyryl-CoA dehydrogenase: acads; acyl-CoA dehydrogenase: acadm; short-chain 2-methylacyl-CoA dehydrogenase: acadsb.
26. Crotonoyl-CoA <=> (S)-3-Hydroxybutanoyl-CoA. (S)-3-Hydroxybutanoyl-CoA <=> Crotonoyl-CoA + H2O (R03026, EC 4.2.1.17). Catalysed by enoyl-CoA hydratase: echs1; enoyl-CoA hydratase / 3-hydroxyacyl-CoA dehydrogenase / 3,2-trans-enoyl-CoA isomerase: ehhadh; enoyl-CoA hydratase / long-chain 3-hydroxyacyl-CoA dehydrogenase: hadhab.
27. (S)-3-Hydroxybutanoyl-CoA <=> Acetoacetyl-CoA. (S)-3-Hydroxybutanoyl-CoA + NAD+ <=> Acetoacetyl-CoA + NADH + H+ (R01975, EC 1.1.1.35). Catalysed by 3-hydroxyacyl-CoA dehydrogenase: hadh; enoyl-CoA hydratase / 3-hydroxyacyl-CoA dehydrogenase / 3,2-trans-enoyl-CoA isomerase: ehhadh.
28. Acetoacetyl-CoA <=> Acetyl-CoA. 2 Acetyl-CoA <=> CoA + Acetoacetyl-CoA (R00238, EC 2.3.1.16, 2.3.1.9). Catalysed by acetyl-CoA C-acetyltransferase: acat2, acat1; acetyl-CoA acyltransferase 2: acaa2; acetyl-CoA acyltransferase: hadhb; acetyl-CoA acyltransferase 1: acaa1.

Further reactions
  Hexadecanoic acid <=> Palmitoyl-CoA. ATP + Hexadecanoic acid + CoA <=> AMP + Palmitoyl-CoA + Diphosphate (R01280, EC 6.2.1.3). Catalysed by long-chain-fatty-acid---CoA ligase: acsl5 (137172499), acsl1a (137179807), acsl3a (137185706), 137188979, acsl4a (137189100), acsl3b (137194143), acsl2 (137194781), acsl6 (137195880); long-chain-fatty-acid---CoA ligase: acsbg1 (137183060), acsbg2 (137187529), 137200957.
  L-Palmitoylcarnitine => Palmitoyl-CoA. Palmitoyl-CoA + L-Carnitine <=> CoA + L-Palmitoylcarnitine (R01923, EC 2.3.1.21). Catalysed by carnitine O-palmitoyltransferase 1, liver isoform: cpt1a2b (137168666), 137171728, cpt1ab (137182799), cpt1b (137182915); carnitine O-palmitoyltransferase 2: cpt2 (137188308).
  Glutaryl-CoA => Crotonoyl-CoA. Glutaryl-CoA + FAD <=> FADH2 + Crotonoyl-CoA + CO2 (R02487, EC 1.3.8.6). Catalysed by glutaryl-CoA dehydrogenase: gcdha (137179169), gcdhb (137201021).
  cis,cis-3,6-Dodecadienoyl-CoA <=> trans,cis-Lauro-2,6-dienoyl-CoA (R04756, EC 5.3.3.8). Catalysed by enoyl-CoA hydratase / 3-hydroxyacyl-CoA dehydrogenase / 3,2-trans-enoyl-CoA isomerase: ehhadh.
  Primary alcohol <=> Aldehyde. Primary alcohol + NAD+ <=> Aldehyde + NADH + H+ (R00623, EC 1.1.1.1). Catalysed by S-(hydroxymethyl)glutathione dehydrogenase / alcohol dehydrogenase: 137189800, 137199664.
  Aldehyde <=> Fatty acid. Aldehyde + NAD+ + H2O <=> Fatty acid + NADH + H+ (R00631, EC 1.2.1.3). Catalysed by aldehyde dehydrogenase (NAD+): aldh16a1 (137168488), 137185612, 137185613, 137192016, aldh3a2b (137195772); aldehyde dehydrogenase family 9 member A1: aldh9a1a.1 (137188307), aldh9a1b (137193847); aldehyde dehydrogenase family 7 member A1: aldh7a1 (137187736).
  Fatty acid => omega-Hydroxy fatty acid. Fatty acid + Oxygen + [Reduced NADPH---hemoprotein reductase] <=> omega-Hydroxy fatty acid + [Oxidized NADPH---hemoprotein reductase] + H2O (R01348, EC 1.14.14.80). Catalysed by long-chain fatty acid omega-monooxygenase: cyp2u1 (137179844).

Modules complete in this genome
  beta-Oxidation, acyl-CoA synthesis (M00086)
  beta-Oxidation (M00087)
